# Integrin signaling - Sinocyclocheilus grahami (golden-line barbel)
KEGG pathway sgh04518
Organism: Sinocyclocheilus grahami (golden-line barbel) (Eukaryotes > Animals > Fishes > Cypriniformes)
Derived from the reference map by orthology, which does not show that the pathway is active here.

[Interactions and regulation (reference wiring, genes placed by orthology)]
  Key: -> activation, -| inhibition, => induced expression, =| repressed expression, --- binding, -+- dissociation, ..> indirect effect, -/- lost interaction, ... state change.
  lamc3 group (lamc3, lamb4, lama1, lama2, lama5, lama4, lamb1b, lamb2, lamb3, lamc1, lamc2, 107570860 [LAMC3], 107554145 [LAMA1_2], 107551508 [LAMA3_5], 107562854 [LAMA3_5], 107565521 [LAMA3_5], 107589344 [LAMB1], 107595246 [LAMB1], 107568836 [LAMB2], 107593402 [LAMB2], 107593425 [LAMB2], 107557259 [LAMC1]) -> the complex of itgb1a/107563813 [ITGB1]/107566918 [ITGB1] + itga3b/107557321 [ITGA3]/107601250 [ITGA3]
  107588061 [VCAM1]/107592710 [VCAM1] -> the complex of 107573726 [ITGA9]/107585444 [ITGA9] + itgb1a/107563813 [ITGB1]/107566918 [ITGB1]
  fn1a/107551060 [FN1] -> the complex of itgb1a/107563813 [ITGB1]/107566918 [ITGB1] + 107594039 [ITGA5]/107599342 [ITGA5]
  fn1a/107551060 [FN1] -> the complex of itgav/107562103 [ITGAV] + itgb1a/107563813 [ITGB1]/107566918 [ITGB1]
  col1a1a group (col1a1a, col1a2, col4a5, col4a1, col4a3, col4a4, col6a1, col6a3, col9a1c, col9a1a, col9a2, col9a3, 107561997 [COL1A], 107571757 [COL1A], 107582926 [COL1A], 107591591 [COL1A], 107549173 [COL2A], 107570126 [COL2A], 107574130 [COL2A], 107580898 [COL2A], 107585898 [COL2A], 107557517 [COL4A], 107557927 [COL4A], 107559495 [COL4A], 107559512 [COL4A], 107596474 [COL4A], 107596476 [COL4A], 107551805 [COL6A], 107556078 [COL6A], 107561762 [COL6A], 107567775 [COL6A], 107573124 [COL6A], 107575482 [COL6A], 107581696 [COL6A], 107588488 [COL6A], 107597647 [COL6A], 107564684 [COL9A], 107576365 [COL9A], 107597184 [COL9A], 107598802 [COL9A], 107601058 [COL9A]) -> the complex of itgb1a/107563813 [ITGB1]/107566918 [ITGB1] + itga1/107562550 [ITGA1]
  lamc3 group -> the complex of itgb1a/107563813 [ITGB1]/107566918 [ITGB1] + itga1/107562550 [ITGA1]
  col1a1a group -> the complex of itga2/107562551 [ITGA2]/107597671 [ITGA2] + itgb1a/107563813 [ITGB1]/107566918 [ITGB1]
  lamc3 group -> the complex of itga2/107562551 [ITGA2]/107597671 [ITGA2] + itgb1a/107563813 [ITGB1]/107566918 [ITGB1]
  chad/107582760 [CHAD] -> the complex of itga2/107562551 [ITGA2]/107597671 [ITGA2] + itgb1a/107563813 [ITGB1]/107566918 [ITGB1]
  reln -> the complex of itgb1a/107563813 [ITGB1]/107566918 [ITGB1] + itga3b/107557321 [ITGA3]/107601250 [ITGA3]
  comp group (comp, thbs4b, thbs4, thbs3a, thbs2a, thbs1, thbs1b, 107550190 [THBS2S], 107553192 [THBS2S], 107555496 [THBS2S], 107566173 [THBS2S], 107578010 [THBS2S], 107581559 [THBS2S], 107592497 [THBS2S], 107598217 [THBS2S], 107599356 [THBS2S], 107549089 [THBS1], 107568499 [THBS1]) -> the complex of itgb1a/107563813 [ITGB1]/107566918 [ITGB1] + itga3b/107557321 [ITGA3]/107601250 [ITGA3]
  lamc3 group -> the complex of itgb1a/107563813 [ITGB1]/107566918 [ITGB1] + itga6l group (itga6l, itga6a, 107556704 [ITGA6], 107588238 [ITGA6], 107602729 [ITGA6])
  tnn group (tnn, tnr, tncb, 107557573 [TN], 107558359 [TN], 107560216 [TN], 107566941 [TN], 107567814 [TN], 107591511 [TN]) -> the complex of 107573726 [ITGA9]/107585444 [ITGA9] + itgb1a/107563813 [ITGB1]/107566918 [ITGB1]
  107588061 [VCAM1]/107592710 [VCAM1] -> the complex of itgb1a/107563813 [ITGB1]/107566918 [ITGB1] + 107601390 [ITGA4]/107601621 [ITGA4]
  107561456 [CDH1] group (107561456 [CDH1], 107561466 [CDH1], 107571929 [CDH1], 107574478 [CDH1], 107600033 [CDH1], 107600334 [CDH1]) -> the complex of 107554265 [ITGAE]/107582635 [ITGAE] + itgb7/107582697 [ITGB7]
  c3a.6 group (c3a.6, 107569282 [C3], 107572269 [C3], 107594234 [C3]) -> the complex of 107562007 [ITGAM]/107571762 [ITGAM] + 107601382 [ITGB2]/107601617 [ITGB2]
  fga group (fga, fgb, fgg, 107565125 [FGA], 107572199 [FGG]) -> the complex of 107562007 [ITGAM]/107571762 [ITGAM] + 107601382 [ITGB2]/107601617 [ITGB2]
  fn1a/107551060 [FN1] -> the complex of itga8/107598003 [ITGA8] + itgb1a/107563813 [ITGB1]/107566918 [ITGB1]
  vtna/107589740 [VTN] -> the complex of itga8/107598003 [ITGA8] + itgb1a/107563813 [ITGB1]/107566918 [ITGB1]
  tnn group -> the complex of itga8/107598003 [ITGA8] + itgb1a/107563813 [ITGB1]/107566918 [ITGB1]
  fbn1 -> the complex of itgb1a/107563813 [ITGB1]/107566918 [ITGB1] + 107594039 [ITGA5]/107599342 [ITGA5]
  comp group -> the complex of itgb1a/107563813 [ITGB1]/107566918 [ITGB1] + 107594039 [ITGA5]/107599342 [ITGA5]
  vtna/107589740 [VTN] -> the complex of itgav/107562103 [ITGAV] + itgb1a/107563813 [ITGB1]/107566918 [ITGB1]
  vtna/107589740 [VTN] -> the complex of itgav/107562103 [ITGAV] + itgb3b/107552441 [ITGB3]/107578913 [ITGB3]
  fn1a/107551060 [FN1] -> the complex of itgav/107562103 [ITGAV] + itgb3b/107552441 [ITGB3]/107578913 [ITGB3]
  107600553 [VWF] -> the complex of itgav/107562103 [ITGAV] + itgb3b/107552441 [ITGB3]/107578913 [ITGB3]
  col1a1a group -> the complex of 107596623 [ITGA10]/107598435 [ITGA10] + itgb1a/107563813 [ITGB1]/107566918 [ITGB1]
  col1a1a group -> the complex of itga11b group (itga11b, 107553082 [ITGA11], 107557700 [ITGA11], 107574230 [ITGA11]) + itgb1a/107563813 [ITGB1]/107566918 [ITGB1]
  lamc3 group -> the complex of itgb1a/107563813 [ITGB1]/107566918 [ITGB1] + itga7
  lamc3 group -> the complex of itga6l group + 107557197 [ITGB4]/107599031 [ITGB4]
  fn1a/107551060 [FN1] -> the complex of 107601390 [ITGA4]/107601621 [ITGA4] + itgb7/107582697 [ITGB7]
  fn1a/107551060 [FN1] -> the complex of itgb1a/107563813 [ITGB1]/107566918 [ITGB1] + 107601390 [ITGA4]/107601621 [ITGA4]
  comp group -> the complex of itgb1a/107563813 [ITGB1]/107566918 [ITGB1] + 107601390 [ITGA4]/107601621 [ITGA4]
  107588061 [VCAM1]/107592710 [VCAM1] -> the complex of 107601390 [ITGA4]/107601621 [ITGA4] + itgb7/107582697 [ITGB7]
  c3a.6 group -> 107601382 [ITGB2]/107601617 [ITGB2]
  fga group -> 107601382 [ITGB2]/107601617 [ITGB2]
  107588061 [VCAM1]/107592710 [VCAM1] -> 107601382 [ITGB2]/107601617 [ITGB2]
  fga group -> 107601382 [ITGB2]/107601617 [ITGB2]
  107567464 [FRAS1] -> the complex of itga8/107598003 [ITGA8] + itgb1a/107563813 [ITGB1]/107566918 [ITGB1]
  fn1a/107551060 [FN1] -> the complex of itga2b + itgb3b/107552441 [ITGB3]/107578913 [ITGB3]
  107600553 [VWF] -> the complex of itga2b + itgb3b/107552441 [ITGB3]/107578913 [ITGB3]
  comp group -> the complex of itga2b + itgb3b/107552441 [ITGB3]/107578913 [ITGB3]
  fga group -> the complex of itga2b + itgb3b/107552441 [ITGB3]/107578913 [ITGB3]
  comp group -> the complex of itgav/107562103 [ITGAV] + itgb3b/107552441 [ITGB3]/107578913 [ITGB3]
  vtna/107589740 [VTN] -> the complex of itgav/107562103 [ITGAV] + itgb5/107555348 [ITGB5]
  fga group -> the complex of itgav/107562103 [ITGAV] + itgb3b/107552441 [ITGB3]/107578913 [ITGB3]
  tgfb1b group (tgfb1b, tgfb1a, 107551248 [TGFB1], 107573058 [TGFB1]) -> the complex of itgav/107562103 [ITGAV] + itgb5/107555348 [ITGB5]
  fn1a/107551060 [FN1] -> 107601382 [ITGB2]/107601617 [ITGB2]
  vtna/107589740 [VTN] -> the complex of itga2b + itgb3b/107552441 [ITGB3]/107578913 [ITGB3]
  fn1a/107551060 [FN1] -> the complex of 107564862 [ITGB6]/107597145 [ITGB6] + itgav/107562103 [ITGAV]
  tnn group -> the complex of 107564862 [ITGB6]/107597145 [ITGB6] + itgav/107562103 [ITGAV]
  fn1a/107551060 [FN1] -> the complex of itgb8/107568809 [ITGB8] + itgav/107562103 [ITGAV]
  tgfb1b group -> the complex of 107564862 [ITGB6]/107597145 [ITGB6] + itgav/107562103 [ITGAV]
  tgfb1b group -> the complex of itgb8/107568809 [ITGB8] + itgav/107562103 [ITGAV]
  chad group (lamc3, chad, col1a1a, col1a2, col4a5, col4a1, col4a3, col4a4, col6a1, col6a3, col9a1c, col9a1a, col9a2, col9a3, comp, thbs4b, thbs4, thbs3a, thbs2a, fbn1, fga, fgb, fgg, lamb4, fn1a, lama1, lama2, tnn, tnr, tncb, lama5, lama4, lamb1b, lamb2, lamb3, lamc1, lamc2, reln, tgfb1b, tgfb1a, thbs1, thbs1b, c3a.6, vtna, 107570860 [LAMC3], 107582760 [CHAD], 107561997 [COL1A], 107571757 [COL1A], 107582926 [COL1A], 107591591 [COL1A], 107549173 [COL2A], 107570126 [COL2A], 107574130 [COL2A], 107580898 [COL2A], 107585898 [COL2A], 107557517 [COL4A], 107557927 [COL4A], 107559495 [COL4A], 107559512 [COL4A], 107596474 [COL4A], 107596476 [COL4A], 107551805 [COL6A], 107556078 [COL6A], 107561762 [COL6A], 107567775 [COL6A], 107573124 [COL6A], 107575482 [COL6A], 107581696 [COL6A], 107588488 [COL6A], 107597647 [COL6A], 107564684 [COL9A], 107576365 [COL9A], 107597184 [COL9A], 107598802 [COL9A], 107601058 [COL9A], 107550190 [THBS2S], 107553192 [THBS2S], 107555496 [THBS2S], 107566173 [THBS2S], 107578010 [THBS2S], 107581559 [THBS2S], 107592497 [THBS2S], 107598217 [THBS2S], 107599356 [THBS2S], 107565125 [FGA], 107572199 [FGG], 107551060 [FN1], 107554145 [LAMA1_2], 107557573 [TN], 107558359 [TN], 107560216 [TN], 107566941 [TN], 107567814 [TN], 107591511 [TN], 107551508 [LAMA3_5], 107562854 [LAMA3_5], 107565521 [LAMA3_5], 107589344 [LAMB1], 107595246 [LAMB1], 107568836 [LAMB2], 107593402 [LAMB2], 107593425 [LAMB2], 107557259 [LAMC1], 107551248 [TGFB1], 107573058 [TGFB1], 107549089 [THBS1], 107568499 [THBS1], 107569282 [C3], 107572269 [C3], 107594234 [C3], 107588061 [VCAM1], 107592710 [VCAM1], 107589740 [VTN], 107600553 [VWF], 107567464 [FRAS1], 107561456 [CDH1], 107561466 [CDH1], 107571929 [CDH1], 107574478 [CDH1], 107600033 [CDH1], 107600334 [CDH1]) -> the complex of itgb1a group (itgb1a, itgb3b, itgb5, itgb7, itgb8, 107563813 [ITGB1], 107566918 [ITGB1], 107601382 [ITGB2], 107601617 [ITGB2], 107552441 [ITGB3], 107578913 [ITGB3], 107557197 [ITGB4], 107599031 [ITGB4], 107555348 [ITGB5], 107564862 [ITGB6], 107597145 [ITGB6], 107582697 [ITGB7], 107568809 [ITGB8]) + itga6a group (itga11b, itga6l, itga6a, itga1, itga2, itga2b, itga3b, itga7, itgav, itga8, 107553082 [ITGA11], 107557700 [ITGA11], 107574230 [ITGA11], 107556704 [ITGA6], 107588238 [ITGA6], 107602729 [ITGA6], 107562550 [ITGA1], 107562551 [ITGA2], 107597671 [ITGA2], 107557321 [ITGA3], 107601250 [ITGA3], 107601390 [ITGA4], 107601621 [ITGA4], 107594039 [ITGA5], 107599342 [ITGA5], 107573726 [ITGA9], 107585444 [ITGA9], 107554265 [ITGAE], 107582635 [ITGAE], 107572597 [ITGAL], 107562007 [ITGAM], 107571762 [ITGAM], 107562103 [ITGAV], 107596623 [ITGA10], 107598435 [ITGA10], 107598003 [ITGA8])
  the complex of itgb1a group + itga6a group -> flnba group (flnba, flnbb, 107560941 [FLNA], 107570276 [FLNA], 107597200 [FLNB]); tln2b group (tln2b, 107550205 [TLN], 107568645 [TLN], 107572191 [TLN], 107585970 [TLN], 107594165 [TLN]); vclb group (vclb, 107559309 [VCL], 107597760 [VCL], 107601794 [VCL]); pxnb group (pxnb, pxna, 107553028 [PXN], 107557596 [PXN]); actn1 group (actn1, 107553176 [ACTN1_4], 107558830 [ACTN1_4], 107570110 [ACTN1_4]); fermt1 group (fermt1, fermt3b, 107600120 [FERMT1], 107564073 [FERMT3], 107571525 [FERMT3], 107601448 [FERMT3]); the complex of parvab group (parvab, parvg, 107571343 [PARV], 107573077 [PARV], 107584750 [PARV], 107589155 [PARV]) + ilk; 107552863 [PTK2] group (107552863 [PTK2], 107557456 [PTK2], 107559761 [PTK2], 107587873 [PTK2]); 107558752 [SRC]/107590469 [SRC]
  pxnb group -> 107564595 [ACTB_G1] group (107564595 [ACTB_G1], 107581721 [ACTB_G1], 107590707 [ACTB_G1], 107591725 [ACTB_G1])
  vclb group -> 107564595 [ACTB_G1] group
  tln2b group -> 107564595 [ACTB_G1] group
  flnba group -> 107564595 [ACTB_G1] group
  the complex of parvab group + ilk -> 107564595 [ACTB_G1] group
  actn1 group -> 107564595 [ACTB_G1] group
  107558752 [SRC]/107590469 [SRC] -> pik3r3a group (pik3r3a, pik3r3b, pik3r1, pik3cb, pik3ca, pik3cd, 107550618 [PIK3R1_2_3], 107556985 [PIK3R1_2_3], 107586063 [PIK3R1_2_3], 107600587 [PIK3R1_2_3], 107551780 [PIK3CA_B_D], 107571432 [PIK3CA_B_D], 107571564 [PIK3CA_B_D], 107598784 [PIK3CA_B_D])
  pik3r3a group -> akt2 group (akt2, akt1, akt2l, akt3, akt3b, 107550532 [AKT], 107565462 [AKT], 107572728 [AKT], 107572734 [AKT], 107585271 [AKT], 107598536 [AKT]) (indirect effect)
  akt2 group -> 107564227 [MTOR]/107594963 [MTOR] (phosphorylation)
  107552863 [PTK2] group -> pik3r3a group
  ilk -| gsk3ba/107551994 [GSK3B]/107569048 [GSK3B] (phosphorylation)
  ilk -> akt2 group (phosphorylation)
  gsk3ba/107551994 [GSK3B]/107569048 [GSK3B] -| ctnnb1/107564884 [CTNNB1]/107592060 [CTNNB1] (phosphorylation)
  ctnnb1/107564884 [CTNNB1]/107592060 [CTNNB1] -> ccnd2a group (ccnd2a, ccnd3, 107584710 [CCND1], 107594473 [CCND1], 107551158 [CCND2], 107563982 [CCND2], 107572660 [CCND2], 107579638 [CCND2], 107583977 [CCND2]) (indirect effect)
  rac3b group (rac3b, rac3a, 107556616 [RAC1], 107569188 [RAC1], 107596579 [RAC1], 107551172 [RAC2], 107561353 [RAC2], 107601271 [RAC3]) -> 107564595 [ACTB_G1] group (indirect effect)
  cdc42l group (cdc42l, cdc42, cdc42l2, 107565734 [CDC42], 107580157 [CDC42], 107587863 [CDC42]) -> 107564595 [ACTB_G1] group (indirect effect)
  egf group (egf, vegfc, hgfa, igf1, pdgfaa, pdgfd, pdgfc, vegfaa, vegfa, 107569836 [EGF], 107556455 [VEGFC_D], 107558783 [VEGFC_D], 107569323 [VEGFC_D], 107559839 [HGF], 107563412 [HGF], 107591310 [HGF], 107590124 [IGF1], 107598996 [IGF1], 107563229 [PDGFA], 107565186 [PDGFA], 107565608 [PDGFA], 107582898 [PDGFA], 107585031 [PDGFA], 107559552 [PDGFB], 107602672 [PDGFB], 107559882 [PGF], 107564316 [PGF], 107575298 [PGF], 107586903 [PGF], 107560832 [PDGFC_D], 107579754 [VEGFA]) -> erbb2 group (erbb2, kdrl, flt1, flt4, igf1rb, kdr, met, 107554803 [EGFR], 107566457 [EGFR], 107599721 [EGFR], 107573419 [ERBB2], 107561246 [FLT1], 107584976 [FLT1], 107591262 [FLT1], 107550990 [FLT4], 107583745 [IGF1R], 107596941 [IGF1R], 107574004 [MET], 107597438 [PDGFRA], 107601905 [PDGFRA], 107568132 [PDGFRB], 107588322 [PDGFRB])
  erbb2 group --- nck2a group (nck2a, 107551075 [NCK2], 107559915 [NCK2], 107571035 [NCK2], 107596325 [NCK2])

[Genes]
  107551780: phosphatidylinositol 4,5-bisphosphate 3-kinase catalytic subunit alpha isoform-like [K00922; EC 2.7.1.153]
  pik3cb (107567258): phosphatidylinositol 4,5-bisphosphate 3-kinase catalytic subunit beta isoform-like isoform X1 [K00922; EC 2.7.1.153]
  107571432: phosphatidylinositol 4,5-bisphosphate 3-kinase catalytic subunit alpha isoform-like [K00922; EC 2.7.1.153]
  107571564: phosphatidylinositol 4,5-bisphosphate 3-kinase catalytic subunit delta isoform-like [K00922; EC 2.7.1.153]
  pik3ca (107574159): phosphatidylinositol 4,5-bisphosphate 3-kinase catalytic subunit alpha isoform [K00922; EC 2.7.1.153]
  pik3cd (107586517): phosphatidylinositol 4,5-bisphosphate 3-kinase catalytic subunit delta isoform [K00922; EC 2.7.1.153]
  107598784: phosphatidylinositol 4,5-bisphosphate 3-kinase catalytic subunit beta isoform-like isoform X1 [K00922; EC 2.7.1.153]
  107564884: catenin beta 1 [K02105]
  ctnnb1 (107570993): catenin beta 1 [K02105]
  107592060: catenin beta 1 [K02105]
  ctnnb1 (107602383): catenin beta-1 [K02105]
  107550618: phosphoinositide-3-kinase regulatory subunit alpha/beta/delta [K02649]
  107556985: phosphoinositide-3-kinase regulatory subunit alpha/beta/delta [K02649]
  107586063: phosphoinositide-3-kinase regulatory subunit alpha/beta/delta [K02649]
  pik3r3a (107593753): phosphoinositide-3-kinase regulatory subunit alpha/beta/delta [K02649]
  pik3r3b (107594617): phosphoinositide-3-kinase regulatory subunit alpha/beta/delta [K02649]
  pik3r1 (107595995): phosphoinositide-3-kinase regulatory subunit alpha/beta/delta [K02649]
  107600587: phosphoinositide-3-kinase regulatory subunit alpha/beta/delta [K02649]
  107551994: glycogen synthase kinase-3 beta isoform X1 [K03083; EC 2.7.11.26]
  gsk3ba (107559500): glycogen synthase kinase-3 beta-like isoform X1 [K03083; EC 2.7.11.26]
  107569048: glycogen synthase kinase-3 beta-like isoform X1 [K03083; EC 2.7.11.26]
  107600553: LOW QUALITY PROTEIN: von Willebrand factor-like [K03900]
  107565125: fibrinogen alpha chain-like [K03903]
  fga (107590727): fibrinogen alpha chain [K03903]
  fgb (107564337): fibrinogen beta chain-like isoform X1 [K03904]
  107572199: fibrinogen gamma chain-like [K03905]
  fgg (107598253): fibrinogen gamma chain isoform X1 [K03905]
  107569282: complement C3-like isoform X1 [K03990]
  107572269: complement C3-like [K03990]
  c3a.6 (107594231): complement C3-like isoform X1 [K03990]
  107594234: complement C3-like [K03990]
  107569836: pro-epidermal growth factor-like [K04357]
  egf (107602591): pro-epidermal growth factor-like [K04357]
  107563229: platelet-derived growth factor subunit A-like isoform X1 [K04359]
  107565186: platelet-derived growth factor subunit A-like [K04359]
  107565608: platelet-derived growth factor subunit A-like [K04359]
  pdgfaa (107569132): platelet-derived growth factor subunit A isoform X1 [K04359]
  107582898: uncharacterized protein LOC107582898 [K04359]
  107585031: uncharacterized protein LOC107585031 [K04359]
  107554803: epidermal growth factor receptor-like isoform X1 [K04361; EC 2.7.10.1]
  107566457: epidermal growth factor receptor-like [K04361; EC 2.7.10.1]
  107599721: epidermal growth factor receptor-like [K04361; EC 2.7.10.1]
  107597438: platelet-derived growth factor receptor alpha [K04363; EC 2.7.10.1]
  107601905: platelet-derived growth factor receptor alpha-like [K04363; EC 2.7.10.1]
  107556616: ras-related C3 botulinum toxin substrate 1 [K04392]
  107569188: ras-related C3 botulinum toxin substrate 1-like [K04392]
  107596579: ras-related C3 botulinum toxin substrate 1-like [K04392]
  cdc42l (107552852): cell division control protein 42 homolog isoform X1 [K04393]
  107565734: cell division control protein 42 homolog [K04393]
  107580157: cdc42 homolog [K04393]
  cdc42 (107582398): cell division control protein 42 homolog isoform X1 [K04393]
  107587863: cell division control protein 42 homolog [K04393]
  cdc42l2 (107603155): cell division control protein 42 homolog isoform X1 [K04393]
  107560941: LOW QUALITY PROTEIN: filamin-A-like [K04437]
  107570276: filamin-A-like isoform X1 [K04437]
  107550532: RAC-alpha serine/threonine-protein kinase-like [K04456; EC 2.7.11.1]
  akt2 (107557843): RAC-beta serine/threonine-protein kinase-like [K04456; EC 2.7.11.1]
  akt1 (107564028): RAC-alpha serine/threonine-protein kinase [K04456; EC 2.7.11.1]
  107565462: RAC-alpha serine/threonine-protein kinase [K04456; EC 2.7.11.1]
  akt2l (107565536): RAC-beta serine/threonine-protein kinase-like [K04456; EC 2.7.11.1]
  107572728: RAC-beta serine/threonine-protein kinase [K04456; EC 2.7.11.1]
  107572734: RAC-alpha serine/threonine-protein kinase-like [K04456; EC 2.7.11.1]
  107585271: RAC-gamma serine/threonine-protein kinase-like [K04456; EC 2.7.11.1]
  akt3 (107587842): RAC-gamma serine/threonine-protein kinase [K04456; EC 2.7.11.1]
  akt3b (107594289): RAC-gamma serine/threonine-protein kinase-like [K04456; EC 2.7.11.1]
  107598536: RAC-alpha serine/threonine-protein kinase-like [K04456; EC 2.7.11.1]
  107584710: G1/S-specific cyclin-D1 [K04503]
  107594473: G1/S-specific cyclin-D1 [K04503]
  107550190: thrombospondin-3b-like [K04659]
  107553192: thrombospondin-2-like [K04659]
  comp (107553561): cartilage oligomeric matrix protein [K04659]
  107555496: thrombospondin-4-B-like isoform X1 [K04659]
  107566173: thrombospondin-2-like [K04659]
  107578010: thrombospondin-3a-like [K04659]
  107581559: thrombospondin-2-like isoform X1 [K04659]
  thbs4b (107585629): thrombospondin-4-B isoform X1 [K04659]
  thbs4 (107587510): thrombospondin-4 [K04659]
  107592497: thrombospondin-3a-like [K04659]
  thbs3a (107592643): thrombospondin-3a [K04659]
  107598217: thrombospondin-3b [K04659]
  107599356: thrombospondin-4-B-like [K04659]
  thbs2a (107602940): thrombospondin-2-like [K04659]
  erbb2 (107560555): receptor tyrosine-protein kinase erbB-2-like [K05083; EC 2.7.10.1]
  107573419: receptor tyrosine-protein kinase erbB-2-like [K05083; EC 2.7.10.1]
  107583745: insulin-like growth factor 1 receptor isoform X1 [K05087; EC 2.7.10.1]
  igf1rb (107594738): insulin-like growth factor 1 receptor [K05087; EC 2.7.10.1]
  107596941: insulin-like growth factor 1 receptor isoform X1 [K05087; EC 2.7.10.1]
  107568132: LOW QUALITY PROTEIN: platelet-derived growth factor receptor beta-like [K05089; EC 2.7.10.1]
  107588322: platelet-derived growth factor receptor beta-like [K05089; EC 2.7.10.1]
  kdrl (107550773): vascular endothelial growth factor receptor kdr-like [K05096; EC 2.7.10.1]
  107561246: vascular endothelial growth factor receptor kdr-like [K05096; EC 2.7.10.1]
  107584976: vascular endothelial growth factor receptor 1-like [K05096; EC 2.7.10.1]
  flt1 (107591220): vascular endothelial growth factor receptor 1-like isoform X1 [K05096; EC 2.7.10.1]
  107591262: vascular endothelial growth factor receptor 1-like [K05096; EC 2.7.10.1]
  107550990: vascular endothelial growth factor receptor 3-like [K05097; EC 2.7.10.1]
  flt4 (107558038): vascular endothelial growth factor receptor 3-like [K05097; EC 2.7.10.1]
  kdr (107601907): vascular endothelial growth factor receptor 2 [K05098; EC 2.7.10.1]
  107574004: hepatocyte growth factor receptor-like [K05099; EC 2.7.10.1]
  met (107574814): hepatocyte growth factor receptor-like isoform X1 [K05099; EC 2.7.10.1]
  vegfaa (107559057): vascular endothelial growth factor A-A-like isoform X1 [K05448]
  vegfa (107564512): vascular endothelial growth factor A isoform X1 [K05448]
  107579754: vascular endothelial growth factor A-A-like isoform X1 [K05448]
  vegfc (107552015): vascular endothelial growth factor C-like [K05449]
  107556455: vascular endothelial growth factor D-like [K05449]
  107558783: vascular endothelial growth factor C-like isoform X1 [K05449]
  107569323: vascular endothelial growth factor D-like isoform X1 [K05449]
  107560832: platelet-derived growth factor D-like [K05450]
  pdgfd (107566897): platelet-derived growth factor D-like isoform X1 [K05450]
  pdgfc (107602582): platelet-derived growth factor C [K05450]
  igf1 (107587753): insulin-like growth factor I [K05459]
  107590124: insulin-like growth factor I, adult form [K05459]
  107598996: insulin-like growth factor II isoform X1 [K05459]
  hgfa (107557293): hepatocyte growth factor-like isoform X1 [K05460]
  107559839: hepatocyte growth factor-like [K05460]
  107563412: hepatocyte growth factor-like [K05460]
  107591310: hepatocyte growth factor-like [K05460]
  107557259: laminin, gamma 1 [K05635]
  lamc1 (107563558): laminin, gamma 1 [K05635]
  107589344: laminin, beta 1 [K05636]
  107595246: laminin, beta 1 [K05636]
  lamb1b (107597034): laminin, beta 1 [K05636]
  107554145: laminin, alpha 1/2 [K05637]
  lama1 (107559390): laminin, alpha 1/2 [K05637]
  lama2 (107560484): laminin subunit alpha-2 [K05637]
  107561456: B-cadherin-like isoform X1 [K05689]
  107561466: B-cadherin-like isoform X1 [K05689]
  107571929: cadherin-1-like [K05689]
  107574478: cadherin-4-like isoform X1 [K05689]
  107600033: B-cadherin-like [K05689]
  107600334: B-cadherin-like [K05689]
  107564595: actin, cytoplasmic 1 [K05692]
  107581721: actin, cytoplasmic 1-like [K05692]
  107590707: actin, cytoplasmic 1 isoform X1 [K05692]
  107591725: actin, cytoplasmic 1 [K05692]
  107553176: alpha-actinin-1-like [K05699]
  107558830: alpha-actinin-4-like isoform X1 [K05699]
  107570110: alpha-actinin-4 isoform X1 [K05699]
  actn1 (107602958): alpha-actinin-1 isoform X1 [K05699]
  107559309: vinculin-like [K05700]
  vclb (107595178): LOW QUALITY PROTEIN: vinculin-like [K05700]
  107597760: LOW QUALITY PROTEIN: vinculin-like [K05700]
  107601794: vinculin-like [K05700]
  107558752: proto-oncogene tyrosine-protein kinase Src-like isoform X1 [K05704; EC 2.7.10.2]
  107590469: proto-oncogene tyrosine-protein kinase Src isoform X1 [K05704; EC 2.7.10.2]
  107551060: fibronectin-like [K05717]
  fn1a (107602895): fibronectin-like [K05717]
  107572597: integrin alpha-L-like [K05718]
  107563813: integrin beta-1-A-like [K05719]
  itgb1a (107565694): integrin beta-1-like [K05719]
  107566918: integrin beta-1-like isoform X1 [K05719]
  107552863: focal adhesion kinase 1-like isoform X1 [K05725; EC 2.7.10.2]
  107557456: focal adhesion kinase 1-like isoform X1 [K05725; EC 2.7.10.2]
  107559761: focal adhesion kinase 1-like isoform X1 [K05725; EC 2.7.10.2]
  107587873: focal adhesion kinase 1-like [K05725; EC 2.7.10.2]
  pxnb (107552183): paxillin [K05760]
  107553028: paxillin [K05760]
  107557596: paxillin [K05760]
  pxna (107594545): paxillin [K05760]
  107561997: collagen alpha-1(I) chain-like [K06236]
  107571757: collagen alpha-1(I) chain-like [K06236]
  107582926: collagen alpha-1(I) chain-like [K06236]
  col1a1a (107585052): collagen alpha-1(I) chain-like isoform X1 [K06236]
  107591591: collagen alpha-2(I) chain-like [K06236]
  col1a2 (107593526): collagen alpha-2(I) chain [K06236]
  col4a5 (107557514): collagen alpha-5(IV) chain isoform X1 [K06237]
  107557517: collagen alpha-6(IV) chain-like isoform X1 [K06237]
  107557927: collagen alpha-2(IV) chain-like [K06237]
  col4a1 (107557928): collagen alpha-1(IV) chain-like isoform X1 [K06237]
  107559495: collagen alpha-1(IV) chain-like [K06237]
  107559512: collagen alpha-2(IV) chain-like [K06237]
  col4a3 (107586745): collagen alpha-5(IV) chain-like [K06237]
  col4a4 (107586757): collagen alpha-4(IV) chain-like [K06237]
  107596474: collagen alpha-5(IV) chain-like [K06237]
  107596476: collagen alpha-6(IV) chain-like isoform X1 [K06237]
  col6a1 (107551781): collagen alpha-1(VI) chain-like [K06238]
  107551805: collagen alpha-2(VI) chain-like isoform X1 [K06238]
  col6a3 (107555070): collagen alpha-3(VI) chain [K06238]
  107556078: collagen alpha-6(VI) chain-like [K06238]
  107561762: collagen alpha-6(VI) chain-like [K06238]
  107567775: collagen alpha-3(VI) chain-like [K06238]
  107573124: collagen alpha-2(VI) chain-like isoform X1 [K06238]
  107575482: LOW QUALITY PROTEIN: collagen alpha-6(VI) chain-like [K06238]
  107581696: collagen alpha-1(VI) chain-like [K06238]
  107588488: collagen alpha-6(VI) chain-like [K06238]
  107597647: collagen alpha-6(VI) chain-like [K06238]
  107551508: laminin, alpha 3/5 [K06240]
  lama5 (107559851): laminin subunit alpha-5 [K06240]
  107562854: laminin, alpha 3/5 [K06240]
  107565521: laminin, alpha 3/5 [K06240]
  lama4 (107565453): laminin subunit alpha-4 [K06241]
  107568836: laminin, beta 2 [K06243]
  lamb2 (107568838): laminin subunit beta-2 isoform X1 [K06243]
  107593402: laminin, beta 2 [K06243]
  107593425: laminin, beta 2 [K06243]
  lamb3 (107574763): laminin subunit beta-3 isoform X1 [K06244]
  lamb4 (107589316): laminin, beta 4 [K06245]
  lamc2 (107563561): laminin, gamma 2 [K06246]
  107570860: laminin, gamma 3 [K06247]
  lamc3 (107596886): laminin, gamma 3 [K06247]
  chad (107552753): chondroadherin-like [K06248]
  107582760: chondroadherin-like [K06248]
  reln (107567483): reelin [K06249; EC 3.4.21.-]
  reln (107599772): reelin [K06249; EC 3.4.21.-]
  vtna (107548575): vitronectin-like isoform X1 [K06251]
  107589740: vitronectin-like [K06251]
  107557573: tenascin-like [K06252]
  107558359: tenascin-R-like [K06252]
  107560216: tenascin-like [K06252]
  tnn (107563565): tenascin-N isoform X1 [K06252]
  107566941: tenascin-X-like [K06252]
  107567814: tenascin-like isoform X1 [K06252]
  tnr (107568984): tenascin-R isoform X1 [K06252]
  tncb (107587318): tenascin isoform X1 [K06252]
  107591511: LOW QUALITY PROTEIN: tenascin-like [K06252]
  107550205: talin-2-like [K06271]
  107568645: talin-2-like [K06271]
  107572191: talin-1-like [K06271]
  107585970: talin-2-like isoform X1 [K06271]
  tln2b (107589353): talin-2-like [K06271]
  107594165: talin-2 [K06271]
  ilk (107556859): integrin-linked protein kinase [K06272; EC 2.7.11.1]
  parvab (107553019): alpha-parvin-like [K06275]
  107571343: beta-parvin-like [K06275]
  parvg (107571346): gamma-parvin isoform X1 [K06275]
  107573077: alpha-parvin-like [K06275]
  107584750: alpha-parvin-like [K06275]
  107589155: alpha-parvin [K06275]
  107562007: integrin alpha-M-like [K06461]
  107571762: integrin alpha-X-like [K06461]
  107601382: integrin beta-2-like [K06464]
  107601617: integrin beta-2-like isoform X1 [K06464]
  itga2b (107590780): integrin alpha-8-like [K06476]
  107562550: integrin alpha-1-like [K06480]
  itga1 (107595560): integrin alpha-1-like [K06480]
  107562551: integrin alpha-2-like [K06481]
  itga2 (107595535): integrin alpha-2 [K06481]
  107597671: integrin alpha-2-like [K06481]
  107557321: integrin alpha-3-like [K06482]
  itga3b (107598652): integrin alpha-3 [K06482]
  107601250: integrin alpha-3-like isoform X1 [K06482]
  107601390: integrin alpha-4-like isoform X1 [K06483]
  107601621: integrin alpha-4-like [K06483]
  107594039: integrin alpha-5-like [K06484]
  107599342: integrin alpha-5-like [K06484]
  107556704: integrin alpha-6-like [K06485]
  107588238: integrin alpha-6-like [K06485]
  itga6l (107593233): integrin alpha-6-like [K06485]
  itga6a (107602345): integrin alpha-6 [K06485]
  107602729: integrin alpha-6-like [K06485]
  itgav (107560459): integrin alpha-V [K06487]
  107562103: integrin alpha-V-like [K06487]
  107552441: integrin beta-3-like [K06493]
  itgb3b (107552749): integrin beta-3 [K06493]
  107578913: integrin beta-3-like [K06493]
  107554265: integrin alpha-E-like [K06524]
  107582635: integrin alpha-E-like [K06524]
  107557197: integrin beta-4-like [K06525]
  107599031: integrin beta-4-like [K06525]
  107588061: vascular cell adhesion protein 1-like [K06527]
  107592710: vascular cell adhesion protein 1-like [K06527]
  itga7 (107567937): integrin alpha-7 isoform X1 [K06583]
  itga8 (107549211): integrin alpha-8 [K06584]
  107598003: integrin alpha 8 [K06584]
  107573726: integrin alpha 9 [K06585]
  107585444: integrin alpha 9 [K06585]
  107596623: integrin alpha 10 [K06586]
  107598435: integrin alpha 10 [K06586]
  itga11b (107549615): integrin alpha 11 [K06587]
  107553082: integrin alpha 11 [K06587]
  107557700: integrin alpha 11 [K06587]
  107574230: integrin alpha 11 [K06587]
  itgb5 (107555040): integrin beta-5 isoform X1 [K06588]
  107555348: integrin beta 5 [K06588]
  107564862: integrin beta-6-like [K06589]
  107597145: integrin beta-6-like [K06589]
  107582697: integrin beta-7-like [K06590]
  itgb7 (107585205): integrin beta-7 isoform X1 [K06590]
  107568809: integrin beta-6-like [K06591]
  itgb8 (107573802): integrin beta-8-like [K06591]
  fbn1 (107595388): fibrillin-2-like [K06825]
  107564227: serine/threonine-protein kinase mTOR [K07203; EC 2.7.11.1]
  107594963: serine/threonine-protein kinase mTOR-like [K07203; EC 2.7.11.1]
  107551172: ras-related C3 botulinum toxin substrate 2-like [K07860]
  107561353: ras-related C3 botulinum toxin substrate 2 [K07860]
  rac3b (107571767): ras-related C3 botulinum toxin substrate 3-like isoform X1 [K07861]
  rac3a (107590454): ras-related C3 botulinum toxin substrate 3 [K07861]
  107601271: ras-related C3 botulinum toxin substrate 3 [K07861]
  col9a1c (107554574): collagen alpha-1(IX) chain-like [K08131]
  col9a1a (107563512): collagen alpha-1(IX) chain-like [K08131]
  107564684: collagen alpha-1(IX) chain-like [K08131]
  col9a2 (107566220): collagen alpha-2(IX) chain-like [K08131]
  col9a3 (107569340): collagen alpha-3(IX) chain [K08131]
  107576365: collagen alpha-2(IX) chain-like [K08131]
  107597184: collagen alpha-1(IX) chain-like [K08131]
  107598802: collagen alpha-3(IX) chain-like [K08131]
  107601058: collagen alpha-1(IX) chain-like [K08131]
  107551158: G1/S-specific cyclin-D2 [K10151]
  107563982: G1/S-specific cyclin-D2 [K10151]
  107572660: G1/S-specific cyclin-D2 [K10151]
  ccnd2a (107575166): G1/S-specific cyclin-D2 [K10151]
  107579638: G1/S-specific cyclin-D2 [K10151]
  107583977: G1/S-specific cyclin-D2 [K10151]
  ccnd3 (107572366): G1/S-specific cyclin-D3 [K10152]
  107551248: transforming growth factor beta-1-like [K13375]
  107573058: transforming growth factor beta-1 [K13375]
  tgfb1b (107589304): transforming growth factor beta-1-like [K13375]
  tgfb1a (107598564): transforming growth factor beta-1-like [K13375]
  107549089: thrombospondin-1-like [K16857]
  thbs1 (107567351): thrombospondin-1 [K16857]
  107568499: thrombospondin-1-like [K16857]
  thbs1b (107601983): thrombospondin-1-like [K16857]
  107559882: placenta growth factor-like [K16859]
  107564316: placenta growth factor-like [K16859]
  107575298: snake venom vascular endothelial growth factor toxin ICPP-like isoform X1 [K16859]
  107586903: placenta growth factor-like [K16859]
  fermt1 (107593249): fermitin family homolog 1 [K17082]
  107600120: fermitin family homolog 1-like [K17082]
  fermt3b (107550864): fermitin family homolog 3-like [K17084]
  107564073: fermitin family homolog 3-like [K17084]
  107571525: fermitin family homolog 3-like [K17084]
  107601448: fermitin family homolog 3-like [K17084]
  107559552: adenylate cyclase, terminal-differentiation specific-like [K17386]
  107602672: uncharacterized protein LOC107602672 isoform X1 [K17386]
  107549173: collagen alpha-1(II) chain-like isoform X1 [K19719]
  107570126: collagen alpha-1(II) chain isoform X1 [K19719]
  107574130: collagen alpha-1(II) chain-like [K19719]
  107580898: fibril-forming collagen alpha chain-like isoform X1 [K19719]
  107585898: collagen alpha-1(II) chain-like isoform X1 [K19719]
  107551075: cytoplasmic protein NCK2-like [K19862]
  107559915: cytoplasmic protein NCK2-like [K19862]
  107571035: cytoplasmic protein NCK2-like [K19862]
  107596325: cytoplasmic protein NCK2-like [K19862]
  nck2a (107602910): cytoplasmic protein NCK2-like isoform X1 [K19862]
  107567464: extracellular matrix protein FRAS1-like [K23379]
  flnba (107557390): filamin-B [K27392]
  flnbb (107560870): filamin-B [K27392]
  107597200: filamin-B [K27392]
